Chromatin organisation > histone chaperone activities > histone chaperone (NAP)
Pisum sativum, MapMan bin assignment (PLAZA 5.0)

Identifier: 12.2.6
Parent bin: Chromatin organisation > histone chaperone activities

Genes assigned to this bin (3):
- Psat1g139440
- Psat1g139960
- Psat5g292200
